Chloroalkane and chloroalkene degradation - Trichothermofontia sichuanensis
KEGG pathway tsz00625
Organism: Trichothermofontia sichuanensis (Prokaryotes > Bacteria > Cyanobacteriota > Trichothermofontia)
Derived from the reference map by orthology, which does not show that the pathway is active here.
Class: Metabolism > Xenobiotics biodegradation and metabolism

## Reactions
* Chloroacetaldehyde => Chloroacetic acid. Chloroacetaldehyde + NAD+ + H2O <=> Chloroacetic acid + NADH + H+ (R05286, EC 1.2.1.3). Catalysed by aldehyde dehydrogenase (NAD+): OOK60_11055.
* trans-3-Chloro-2-propene-1-ol => trans-3-Chloroallyl aldehyde. trans-3-Chloro-2-propene-1-ol + NAD+ <=> trans-3-Chloroallyl aldehyde + NADH + H+ (R05233, EC 1.1.1.1). Catalysed by acetaldehyde dehydrogenase / alcohol dehydrogenase: adhE (OOK60_15735).
* trans-3-Chloroallyl aldehyde => trans-3-Chloroacrylic acid. trans-3-Chloroallyl aldehyde + H2O <=> trans-3-Chloroacrylic acid + 2 H+ (R05237, EC 1.2.1.3). Catalysed by aldehyde dehydrogenase (NAD+): OOK60_11055.
* cis-3-Chloro-2-propene-1-ol => cis-3-Chloroallyl aldehyde. cis-3-Chloro-2-propene-1-ol + NAD+ <=> cis-3-Chloroallyl aldehyde + NADH + H+ (R05234, EC 1.1.1.1). Catalysed by acetaldehyde dehydrogenase / alcohol dehydrogenase: adhE.
* cis-3-Chloroallyl aldehyde => cis-3-Chloroacrylic acid. cis-3-Chloroallyl aldehyde + H2O <=> cis-3-Chloroacrylic acid + 2 H+ (R05238, EC 1.2.1.3). Catalysed by aldehyde dehydrogenase (NAD+): OOK60_11055.
* Acetylene => Ethylene. Acetylene + Reduced ferredoxin + 2 H+ + ATP + H2O <=> Ethylene + Oxidized ferredoxin + ADP + Orthophosphate (R05496, EC 1.18.6.1). Catalysed by nitrogenase molybdenum-iron protein alpha chain: nifD (OOK60_17665); nitrogenase iron protein NifH: nifH (OOK60_17660); nitrogenase molybdenum-iron protein beta chain: nifK (OOK60_17670).
